Starch and sucrose metabolism - Sutterella wadsworthensis
KEGG pathway sws00500
Organism: Sutterella wadsworthensis (Prokaryotes > Bacteria > Betaproteobacteria > Sutterella)
Projected from a reference pathway through KEGG orthologs, so not all of it need apply to this organism.
Class: Metabolism > Carbohydrate metabolism

Reactions
D-Glucose 1-phosphate => UDP-glucose. UTP + D-Glucose 1-phosphate <=> Diphosphate + UDP-glucose (R00289, EC 2.7.7.9). Catalysed by UTP--glucose-1-phosphate uridylyltransferase: galU (I6J16_11355).
D-Glucose 1-phosphate <=> D-Glucose 6-phosphate (R08639, EC 5.4.2.2). Catalysed by phosphomannomutase / phosphoglucomutase: I6J16_11385.
D-Glucose 6-phosphate <=> D-Fructose 6-phosphate (R00771, EC 5.3.1.9). Catalysed by glucose-6-phosphate isomerase: I6J16_11390.
UDP-glucose => Cellulose. UDP-glucose + Cellulose <=> UDP + Cellulose (R02889, EC 2.4.1.12). Catalysed by cellulose synthase (UDP-forming): bcsA (I6J16_06115).
